L-alanine degradation via dehydrogenase pathway in Thermomonospora umbrina

Class: Amino-acid degradation. Proteins placed by automatic annotation (unreviewed entries).

Sub-pathway: NH(3) and pyruvate from L-alanine
Step 1 of 1: alanine dehydrogenase (EC 1.4.1.1). Genes: DFJ69_4948 (A0A3D9T2G0)
  L-alanine + NAD(+) + H2O = pyruvate + NH4(+) + NADH + H(+) [RHEA:18405]
